EMBL GEMs Mycobacterium malmoense IP1130001: Purine and Pyrimidine Biosynthesis
Organism: Mycobacterium malmoense IP1130001
21 reactions and 25 genes.
The model file names no subsystems; reactions are grouped by the subsystem or pathway that their identifiers have in BiGG, VMH, KEGG or MetaCyc, so a group may be only a fragment of its pathway.

- L-Aspartate + GTP + IMP → N6-(1,2-Dicarboxyethyl)-AMP + GDP + 2 H+ + Phosphate in the cytosol. Adenylosuccinate synthase (EC 6.3.4.4), encoded by WP_083011625.1.
- N6-(1,2-Dicarboxyethyl)-AMP ⇌ AMP + Fumarate in the cytosol. Adenylsuccinate lyase (EC 4.3.2.2), encoded by WP_083009955.1.
- (S)-2-[5-Amino-1-(5-phospho-D-ribosyl)imidazole-4-carboxamido]succinate ⇌ 5-Amino-1-(5-Phospho-D-ribosyl)imidazole-4-carboxamide + Fumarate in the cytosol. Adenylosuccinate lyase (EC 4.3.2.2), encoded by WP_083009955.1.
- 10-Formyltetrahydrofolate + 5-Amino-1-(5-Phospho-D-ribosyl)imidazole-4-carboxamide ⇌ 5-Formamido-1-(5-phospho-D-ribosyl)imidazole-4-carboxamide + 5,6,7,8-Tetrahydrofolate in the cytosol. Phosphoribosylaminoimidazolecarboxamide formyltransferase (EC 2.1.2.3), encoded by WP_083011436.1.
- H2O + IMP ⇌ 5-Formamido-1-(5-phospho-D-ribosyl)imidazole-4-carboxamide in the cytosol. IMP cyclohydrolase (EC 3.5.4.10), encoded by WP_083011436.1.
- 10-Formyltetrahydrofolate + N1-(5-Phospho-D-ribosyl)glycinamide ⇌ N2-Formyl-N1-(5-phospho-D-ribosyl)glycinamide + H+ + 5,6,7,8-Tetrahydrofolate in the cytosol. Phosphoribosylglycinamide formyltransferase (EC 2.1.2.2), encoded by WP_083011470.1 or WP_083011639.1.
- ATP + N2-Formyl-N1-(5-phospho-D-ribosyl)glycinamide + L-Glutamine + H2O → ADP + 2-(Formamido)-N1-(5-phospho-D-ribosyl)acetamidine + L-Glutamate + H+ + Phosphate in the cytosol. Phosphoribosylformylglycinamidine synthase (EC 6.3.5.3), encoded by WP_071510605.1 and WP_083009912.1.
- ATP + 2-(Formamido)-N1-(5-phospho-D-ribosyl)acetamidine → ADP + 5-amino-1-(5-phospho-D-ribosyl)imidazole + 2 H+ + Phosphate in the cytosol. Phosphoribosylaminoimidazole synthase (EC 6.3.3.1), encoded by WP_083009908.1.
- L-Aspartate + Carbamoyl phosphate → N-Carbamoyl-L-aspartate + H+ + Phosphate in the cytosol. Aspartate carbamoyltransferase (EC 2.1.3.2), encoded by WP_071512862.1.
- (S)-Dihydroorotate + H2O ⇌ N-Carbamoyl-L-aspartate + H+ in the cytosol. Dihydroorotase (EC 3.5.2.3), encoded by WP_083010842.1.
- ATP + L-Glutamine + H2O + UTP → ADP + CTP + L-Glutamate + 2 H+ + Phosphate in the cytosol. CTP synthase (glutamine) (EC 6.3.4.2), encoded by WP_071509105.1 or WP_071511106.1.
- (S)-Dihydroorotate + Ubiquinone-8 → Orotate + Ubiquinol-8 in the cytosol. Dihydoorotic acid dehydrogenase (quinone8), encoded by WP_071509901.1.
- Orotidine 5'-phosphate + Diphosphate ⇌ Orotate + 5-Phospho-alpha-D-ribose 1-diphosphate in the cytosol. Orotate phosphoribosyltransferase (EC 2.4.2.10), encoded by WP_071508745.1.
- L-Glutamine + H2O + 5-Phospho-alpha-D-ribose 1-diphosphate → L-Glutamate + Diphosphate + 5-Phospho-beta-D-ribosylamine in the cytosol. Glutamine phosphoribosyldiphosphate amidotransferase (EC 2.4.2.14), encoded by WP_071509501.1 or WP_083009909.1.
- ATP + Glycine + 5-Phospho-beta-D-ribosylamine ⇌ ADP + N1-(5-Phospho-D-ribosyl)glycinamide + H+ + Phosphate in the cytosol. Phosphoribosylglycinamide synthase (EC 6.3.4.13), encoded by WP_083012733.1.
- (S)-Dihydroorotate + Menaquinone 8 → Menaquinol 8 + Orotate in the cytosol. Dihydroorotic acid (menaquinone-8), encoded by WP_071509901.1.
- H2O + IMP + NAD+ → H+ + NADH + Xanthosine 5'-phosphate in the cytosol. IMP dehydrogenase (EC 1.1.1.205), encoded by WP_071509351.1 or (WP_071509865.1 and WP_071509877.1 and WP_083009625.1).
- ATP + Ammonium + Xanthosine 5'-phosphate → AMP + GMP + 2 H+ + Diphosphate in the cytosol. GMP synthase (EC 6.3.5.2), encoded by WP_083009482.1.
- ATP + L-Glutamine + H2O + Xanthosine 5'-phosphate → AMP + L-Glutamate + GMP + 2 H+ + Diphosphate in the cytosol. GMP synthase (EC 6.3.5.2), encoded by WP_071509872.1 or WP_083009482.1.
- H+ + Orotidine 5'-phosphate → CO2 + UMP in the cytosol. Orotidine-5'-phosphate decarboxylase (EC 4.1.1.23), encoded by WP_071512867.1.
- 5-amino-1-(5-phospho-D-ribosyl)imidazole-4-carboxylate + L-Aspartate + ATP → (S)-2-[5-Amino-1-(5-phospho-D-ribosyl)imidazole-4-carboxamido]succinate + ADP + H+ + Phosphate in the cytosol. Phosphoribosylaminoimidazolesuccinocarboxamide synthase (EC 6.3.2.6), encoded by WP_083009925.1.